A KEGG organism pathway
Organism: Sphingomonas suaedae (Prokaryotes > Bacteria > Alphaproteobacteria > Sphingomonas)
Projected from a reference pathway through KEGG orthologs, so not all of it need apply to this organism.

[Reaction sequence 1 (genes listed for only part of it)]
1) Geranylgeranyl diphosphate => Prephytoene diphosphate. 2 Geranylgeranyl diphosphate <=> Diphosphate + Prephytoene diphosphate (R02065, EC 2.5.1.32). Catalysed by 15-cis-phytoene synthase: FPZ54_02360, FPZ54_12810.
2) Prephytoene diphosphate => 15-cis-Phytoene. Prephytoene diphosphate <=> Diphosphate + 15-cis-Phytoene (R04218, EC 2.5.1.32). Catalysed by 15-cis-phytoene synthase: FPZ54_02360, FPZ54_12810.
3) 15-cis-Phytoene => 15,9'-dicis-Phytofluene. Reaction R09653. No gene is listed for this step.
4) 15,9'-dicis-Phytofluene => 9,15,9'-tricis-zeta-Carotene. Reaction R09654. No gene is listed for this step.
5) 9,15,9'-tricis-zeta-Carotene => 9,9'-dicis-zeta-Carotene. Reaction R09655. No gene is listed for this step.
6) 9,9'-dicis-zeta-Carotene => 7,9,9'-tricis-Neurosporene. Reaction R09656. No gene is listed for this step.
7) 7,9,9'-tricis-Neurosporene => 7,9,7',9'-tetracis-Lycopene. Reaction R09658. No gene is listed for this step.
8) 7,9,7',9'-tetracis-Lycopene => Lycopene. Reaction R07512. No gene is listed for this step.
9) From the product of step 2: 15-cis-Phytoene => all-trans-Phytofluene. 15-cis-Phytoene + Acceptor <=> all-trans-Phytofluene + Reduced acceptor (R09692, EC 1.3.99.28, 1.3.99.29, 1.3.99.31). Catalysed by phytoene desaturase: FPZ54_12800.
10) all-trans-Phytofluene => all-trans-zeta-Carotene. all-trans-Phytofluene + Acceptor <=> all-trans-zeta-Carotene + Reduced acceptor (R04787, EC 1.3.99.28, 1.3.99.29, 1.3.99.31). Catalysed by phytoene desaturase: FPZ54_12800.
11) all-trans-zeta-Carotene => all-trans-Neurosporene. all-trans-zeta-Carotene + Reduced acceptor + Oxygen <=> all-trans-Neurosporene + 2 H2O + Acceptor (R04798, EC 1.3.99.26, 1.3.99.28, 1.3.99.31). Catalysed by phytoene desaturase: FPZ54_12800.
12) all-trans-Neurosporene => Lycopene. all-trans-Neurosporene + Reduced acceptor + Oxygen <=> Lycopene + Acceptor + 2 H2O (R04800, EC 1.3.99.26, 1.3.99.31). Catalysed by phytoene desaturase: FPZ54_12800.

[Reaction sequence 2]
1) Lycopene <=> gamma-Carotene (R05341, EC 5.5.1.19). Catalysed by lycopene beta-cyclase: crtY (FPZ54_12795).
2) gamma-Carotene <=> beta-Carotene (R03824, EC 5.5.1.19). Catalysed by lycopene beta-cyclase: crtY.
3) beta-Carotene => beta-Cryptoxanthin. beta-Carotene + 2 Reduced ferredoxin + H+ + Oxygen <=> beta-Cryptoxanthin + 2 Oxidized ferredoxin + H2O (R07558, EC 1.14.15.24). Catalysed by beta-carotene 3-hydroxylase: FPZ54_15430.
4) beta-Cryptoxanthin => Zeaxanthin. beta-Cryptoxanthin + 2 Reduced ferredoxin + H+ + Oxygen <=> Zeaxanthin + 2 Oxidized ferredoxin + H2O (R07559, EC 1.14.15.24). Catalysed by beta-carotene 3-hydroxylase: FPZ54_15430.

[Reaction sequence 3 (genes listed for only part of it)]
1) Lycopene => delta-Carotene. Reaction R06963. No gene is listed for this step.
2) delta-Carotene <=> alpha-Carotene (R06962, EC 5.5.1.19). Catalysed by lycopene beta-cyclase: crtY.
3) alpha-Carotene => Zeinoxanthin. alpha-Carotene + 2 Reduced ferredoxin + H+ + Oxygen <=> Zeinoxanthin + 2 Oxidized ferredoxin + H2O (R07530, EC 1.14.15.24). Catalysed by beta-carotene 3-hydroxylase: FPZ54_15430.
4) Zeinoxanthin => Lutein. Reaction R07531. No gene is listed for this step.

[Further reactions]
* Canthaxanthin => Phoenicoxanthin. Canthaxanthin + 2 Reduced ferredoxin + H+ + Oxygen <=> Phoenicoxanthin + 2 Oxidized ferredoxin + H2O (R07568, EC 1.14.15.24). Catalysed by beta-carotene 3-hydroxylase: FPZ54_15430.
* Phoenicoxanthin => Astaxanthin. Phoenicoxanthin + 2 Reduced ferredoxin + H+ + Oxygen <=> Astaxanthin + 2 Oxidized ferredoxin + H2O (R07572, EC 1.14.15.24). Catalysed by beta-carotene 3-hydroxylase: FPZ54_15430.
* Prephytoene diphosphate => 15-cis-Phytoene. Prephytoene diphosphate <=> all-trans-Phytoene + Diphosphate (R07270, EC 2.5.1.32). Catalysed by 15-cis-phytoene synthase: FPZ54_02360, FPZ54_12810.
* all-trans-Neurosporene <=> beta-Zeacarotene (R04801, EC 5.5.1.19). Catalysed by lycopene beta-cyclase: crtY.
* beta-Zeacarotene <=> 7,8-Dihydro-beta-carotene (R07856, EC 5.5.1.19). Catalysed by lycopene beta-cyclase: crtY.
* alpha-Cryptoxanthin => Lutein. alpha-Cryptoxanthin + 2 Reduced ferredoxin + H+ + Oxygen <=> Lutein + 2 Oxidized ferredoxin + H2O (R07851, EC 1.14.15.24). Catalysed by beta-carotene 3-hydroxylase: FPZ54_15430.
* Echinenone => 3'-Hydroxyechinenone. Echinenone + 2 Reduced ferredoxin + H+ + Oxygen <=> 3'-Hydroxyechinenone + 2 Oxidized ferredoxin + H2O (R07561, EC 1.14.15.24). Catalysed by beta-carotene 3-hydroxylase: FPZ54_15430.
* 3'-Hydroxyechinenone => Adonixanthin. 3'-Hydroxyechinenone + 2 Reduced ferredoxin + H+ + Oxygen <=> Adonixanthin + 2 Oxidized ferredoxin + H2O (R07569, EC 1.14.15.24). Catalysed by beta-carotene 3-hydroxylase: FPZ54_15430.
* Echinenone => 3-Hydroxyechinenone. Echinenone + 2 Reduced ferredoxin + H+ + Oxygen <=> 3-Hydroxyechinenone + 2 Oxidized ferredoxin + H2O (R07562, EC 1.14.15.24). Catalysed by beta-carotene 3-hydroxylase: FPZ54_15430.
* 3-Hydroxyechinenone => Adonixanthin. 3-Hydroxyechinenone + 2 Reduced ferredoxin + H+ + Oxygen <=> Adonixanthin + 2 Oxidized ferredoxin + H2O (R07570, EC 1.14.15.24). Catalysed by beta-carotene 3-hydroxylase: FPZ54_15430.

This pathway is Carotenoid biosynthesis - Sphingomonas suaedae.
KEGG pathway ssua00906
Class: Metabolism > Metabolism of terpenoids and polyketides

[Modules complete in this genome]
* Lycopene biosynthesis, geranylgeranyl-PP => lycopene (M00097)
* Zeaxanthin biosynthesis, lycopene => beta-carotene => zeaxanthin (M01045)
